CDP-diacylglycerol biosynthesis in Cutaneotrichosporon oleaginosum

Class: Phospholipid metabolism. Proteins placed by automatic annotation (unreviewed entries).

Sub-pathway: CDP-diacylglycerol from sn-glycerol 3-phosphate
Step 3 of 3: phosphatidate cytidylyltransferase (EC 2.7.7.41). Genes: CC85DRAFT_283302 (A0A0J0XUD4)
  a 1,2-diacyl-sn-glycero-3-phosphate + CTP + H(+) = a CDP-1,2-diacyl-sn-glycerol + diphosphate [RHEA:16229]

Not placed at a step:
Other members. Genes: CC85DRAFT_287342 (A0A0J0XHL8)
